NAD de novo biosynthesis I (from aspartate)

Organism: Amborella trichopoda
Source: AmborellaCyc enzyme list, placed on PMN pathways by enzyme name (computationally predicted pathway/genome database)

Reactions in order:
1. L-aspartate + dioxygen => H+ + 2-iminosuccinate + hydrogen peroxide (EC 1.4.3.16; L-ASPARTATE-OXID-RXN)
   enzyme: L-aspartate oxidase, encoded by V1.0_SCAFFOLD00058.184
2. 2-iminosuccinate + glycerone phosphate => quinolinate + 2 H2O + phosphate (EC 2.5.1.72; QUINOLINATE-SYNTHA-RXN)
   enzyme: quinolinate synthase, encoded by V1.0_SCAFFOLD00174.29
3. 5-phospho-α-D-ribose 1-diphosphate + quinolinate + 2 H+ => β-nicotinate D-ribonucleotide + diphosphate + CO2 (EC 2.4.2.19; QUINOPRIBOTRANS-RXN)
   enzyme: quinolinate phosphoribosyltransferase (decarboxylating), encoded by V1.0_SCAFFOLD00044.56
4. β-nicotinate D-ribonucleotide + ATP + H+ => nicotinate adenine dinucleotide + diphosphate (EC 2.7.7.18; NICONUCADENYLYLTRAN-RXN)
   enzyme: nicotinate-mononucleotide adenylyltransferase, encoded by V1.0_SCAFFOLD00121.35, V1.0_SCAFFOLD00039.226
5. ammonium + ATP + nicotinate adenine dinucleotide => H+ + AMP + diphosphate + NAD+ (EC 6.3.1.5; NAD-SYNTH-NH3-RXN)
   no enzyme is linked to this step in the database
6. ATP + nicotinate adenine dinucleotide + L-glutamine + H2O => H+ + L-glutamate + AMP + diphosphate + NAD+ (EC 6.3.5.1; NAD-SYNTH-GLN-RXN)
   enzyme: NAD+ synthetase, glutamine dependent, encoded by V1.0_SCAFFOLD00092.27
   follows step 4

Genes (6): V1.0_SCAFFOLD00058.184, V1.0_SCAFFOLD00174.29, V1.0_SCAFFOLD00044.56, V1.0_SCAFFOLD00121.35, V1.0_SCAFFOLD00039.226, V1.0_SCAFFOLD00092.27

Identifier: PYRIDNUCSYN-PWY
Synonyms: nicotinamide adenine dinucleotide biosynthesis
Pathway class: NAD Biosynthesis
Evidence in the reference record: experimental

Summary (from the reference record of this pathway):
General background Nicotinamide adenine dinucleotide (NAD) and its phosphorylated derivative, nicotinamide adenine dinucleotide phosphate (NADP) are two of the most important coenzymes in redox reactions in the cell. Generally, NAD is involved in catabolic reactions, while NADP is involved in anabolic reactions. Because of the positive charge on the nitrogen atom in the nicotinamide ring, the oxidized forms of these compounds are often depicted as NAD+ and NADP+, respectively. Most oxidation reactions in cells are accomplished by the removal of hydrogen atoms. In reactions where NAD or NADP participate, two hydrogen atoms are typically removed from the substrate. During the reduction of NAD+ (or NADP+) the molecule acquires two electrons and one proton, while the second proton is released into the medium. Thus a typical reaction involving NAD is in the form: NAD+ + 2H -> NADH + H+ Additional roles for NAD in the cell have been suggested, including involvement in transcriptional regulation, longevity, and age-associated diseases. In yeast, it has been shown that NAD affects longevity and transcriptional silencing through the regulation of the Sir2p family of NAD-dependent deacetylases [PMID 12648681, 14724176]. NAD is synthesized via two major pathway families in both prokaryotic and eukaryotic systems; the de novo pathway, and the salvage pathway. About this pathway As a general rule, most prokaryotes utilize the aspartate de novo pathway, in which the nicotinate moiety of NAD is synthesized from aspartate [PMID 11153263], while in eukaryotes, the de novo pathway starts with tryptophan [PMID 12062417] (NAD de novo biosynthesis II (from tryptophan)). The first attempt to elucidate a procaryotic pathway to NAD was reported by Ortega and Brown in 1960 [PMID 13731310]. They implicated (incorrectly) glycerol and a dicarboxylic acid as precursors in the synthesis of the pyridine ring of NAD in E. coli. Subsequent work by Chandler et al. [PMID 4321550] established that L-aspartate is the dicarboxylic acid precursor. Suzuki et al., in 1973, established that the three carbon precursor is dihydroxyacetone phosphate (DHAP) and not glycerol [PMID 4351074]. In addition, Andreoli et al demonstrated that quinolinate was a key intermediate in this pathway [PMID 14013029]. Eventually it became clear that quinolinate is indeed a precursor, not only in this pathway, but in all known NAD biosynthetic pathways. In plants: In plants current evidence strongly supports the NAD biosynthetic route from L-aspartate. However, the finding of gene homologs encoding enzymes of the early steps in the kynurenine pathway (NAD de novo biosynthesis II (from tryptophan) in the genome sequence of rice (Oryza sativa) does not rule out this pathway in monocotyledones and remains to be further investigated [PMID 16698895] [PMID 14977569]. The genome of the dicotyledonous plant Arabidopsis thaliana contains homologs to all genes that encode enzymatic steps in the corresponding bacterial pathway (this pathway). Many of those homologous sequences are found in cDNA databases [PMID 14593172] which indicates their transcription and functional role as protein encoding genes. The first reaction is the conversion of L-aspartate to iminoaspartate catalyzed by the L-aspartate oxidase (AO). This enzyme has been partially purified from cotton [PMID 6338879]. The cDNA has also been isolated from Arabidopsis thaliana and its molecular function confirmed through functional complementation of L-aspartate oxidase deficient E. coli mutants (nadB-) [PMID 16698895]. It should be pointed out that the catalyzed reaction differs from the enzyme of the same name, assigned to EC 1.4.3.16, which deaminates L-aspartate forming oxaloacetate and NH3. Comparable to the L-aspartate oxidase of Arabidopsis thaliana the quinolinate synthase (QS) of this plant has been identified using a genomic approach. It could be demonstrated that the recombinant protein complemented quinolinate synthase deficient E. coli mutants (nadA-) as well as the embryo-lethal phenotype of the homozygous allele in Arabidopsis [PMID 16698895]. The third reaction in the early steps of NAD biosynthesis from L-aspartate is catalyzed by quinolinate phosphoribosyltransferase (QPRtase) which has been isolated and characterized from different plants [PMID 4422841] [PMID 11198422] [PMID 16698895]. The enzyme catalyzes the formation of nicotinate mononucleotide (NaMN) the first intermediate that is also a component of the NAD recycling cycle [PMID 16714307]. The activity of the last two enzymes of the pathway, nicotinic-acid mononucleotide adenylyltransferase (NaMN-AT) and NAD synthase (NAD-S) has been determined in tobacco. For Arabidopsis thaliana those enzymes have been shown to exist as homologs in the genome, each of them encoded by a single gene [PMID 16698895] [PMID 14977569] but their biochemical function remains to be confirmed.
